# Sphfalx0023s0151 targets

Organism: Sphagnum fallax
Source: PlantRegMap
Method: promoter scan with the factor's binding motif, no further support

Genes with the motif in their promoter (283):
Sphfalx0000s0098, Sphfalx0000s0239, Sphfalx0000s0342, Sphfalx0000s0443, Sphfalx0000s0478, Sphfalx0000s0561, Sphfalx0000s0564, Sphfalx0001s0002, Sphfalx0001s0202, Sphfalx0001s0203, Sphfalx0001s0205, Sphfalx0002s0284, Sphfalx0002s0288, Sphfalx0002s0300, Sphfalx0002s0325, Sphfalx0002s0365, Sphfalx0003s0101, Sphfalx0003s0115, Sphfalx0003s0153, Sphfalx0003s0225, Sphfalx0004s0031, Sphfalx0004s0048, Sphfalx0004s0271, Sphfalx0004s0299, Sphfalx0005s0016,
Sphfalx0005s0235, Sphfalx0006s0155, Sphfalx0006s0157, Sphfalx0006s0194, Sphfalx0007s0189, Sphfalx0008s0039, Sphfalx0008s0113, Sphfalx0008s0204, Sphfalx0009s0020, Sphfalx0009s0084, Sphfalx0009s0287, Sphfalx0009s0288, Sphfalx0009s0312, Sphfalx0010s0002, Sphfalx0010s0232, Sphfalx0011s0027, Sphfalx0011s0054, Sphfalx0011s0103, Sphfalx0011s0220, Sphfalx0011s0236, Sphfalx0012s0067, Sphfalx0012s0123, Sphfalx0012s0224, Sphfalx0012s0250, Sphfalx0013s0073,
Sphfalx0013s0152, Sphfalx0013s0161, Sphfalx0013s0208, Sphfalx0014s0005, Sphfalx0014s0055, Sphfalx0014s0056, Sphfalx0014s0079, Sphfalx0014s0204, Sphfalx0014s0205, Sphfalx0014s0227, Sphfalx0014s0253, Sphfalx0015s0087, Sphfalx0016s0036, Sphfalx0016s0051, Sphfalx0016s0080, Sphfalx0017s0020, Sphfalx0017s0068, Sphfalx0017s0075, Sphfalx0017s0092, Sphfalx0018s0206, Sphfalx0018s0246, Sphfalx0019s0052, Sphfalx0019s0172, Sphfalx0020s0201, Sphfalx0021s0043,
Sphfalx0021s0044, Sphfalx0021s0182, Sphfalx0022s0039, Sphfalx0023s0008, Sphfalx0023s0032, Sphfalx0023s0178, Sphfalx0024s0060, Sphfalx0024s0112, Sphfalx0025s0033, Sphfalx0026s0118, Sphfalx0027s0063, Sphfalx0027s0064, Sphfalx0027s0166, Sphfalx0027s0173, Sphfalx0029s0071, Sphfalx0029s0119, Sphfalx0030s0029, Sphfalx0030s0095, Sphfalx0030s0102, Sphfalx0030s0103, Sphfalx0030s0145, Sphfalx0030s0147, Sphfalx0031s0020, Sphfalx0031s0133, Sphfalx0031s0151,
Sphfalx0032s0174, Sphfalx0033s0032, Sphfalx0033s0134, Sphfalx0033s0147, Sphfalx0033s0180, Sphfalx0034s0008, Sphfalx0034s0104, Sphfalx0034s0108, Sphfalx0035s0065, Sphfalx0038s0099, Sphfalx0038s0146, Sphfalx0038s0158, Sphfalx0038s0159, Sphfalx0039s0017, Sphfalx0040s0024, Sphfalx0040s0087, Sphfalx0041s0133, Sphfalx0042s0052, Sphfalx0042s0061, Sphfalx0043s0083, Sphfalx0044s0101, Sphfalx0045s0088, Sphfalx0047s0010, Sphfalx0047s0159, Sphfalx0048s0013,
Sphfalx0048s0054, Sphfalx0048s0076, Sphfalx0048s0097, Sphfalx0048s0106, Sphfalx0049s0028, Sphfalx0049s0086, Sphfalx0049s0120, Sphfalx0051s0093, Sphfalx0052s0045, Sphfalx0053s0029, Sphfalx0053s0071, Sphfalx0054s0007, Sphfalx0054s0008, Sphfalx0054s0054, Sphfalx0054s0076, Sphfalx0054s0111, Sphfalx0055s0038, Sphfalx0055s0076, Sphfalx0056s0049, Sphfalx0059s0106, Sphfalx0062s0018, Sphfalx0063s0002, Sphfalx0063s0008, Sphfalx0064s0096, Sphfalx0064s0097,
Sphfalx0065s0009, Sphfalx0065s0010, Sphfalx0065s0049, Sphfalx0066s0052, Sphfalx0066s0075, Sphfalx0066s0105, Sphfalx0067s0085, Sphfalx0067s0116, Sphfalx0068s0015, Sphfalx0068s0070, Sphfalx0070s0031, Sphfalx0070s0081, Sphfalx0071s0017, Sphfalx0071s0075, Sphfalx0072s0064, Sphfalx0073s0006, Sphfalx0073s0067, Sphfalx0074s0022, Sphfalx0075s0046, Sphfalx0076s0018, Sphfalx0076s0026, Sphfalx0076s0074, Sphfalx0079s0047, Sphfalx0079s0086, Sphfalx0079s0102,
Sphfalx0079s0106, Sphfalx0081s0088, Sphfalx0081s0091, Sphfalx0082s0072, Sphfalx0082s0104, Sphfalx0083s0051, Sphfalx0083s0087, Sphfalx0084s0024, Sphfalx0085s0006, Sphfalx0085s0041, Sphfalx0086s0047, Sphfalx0090s0023, Sphfalx0090s0056, Sphfalx0092s0062, Sphfalx0093s0036, Sphfalx0094s0005, Sphfalx0095s0043, Sphfalx0095s0049, Sphfalx0096s0033, Sphfalx0096s0072, Sphfalx0097s0075, Sphfalx0098s0018, Sphfalx0101s0022, Sphfalx0103s0068, Sphfalx0106s0009,
Sphfalx0109s0081, Sphfalx0111s0026, Sphfalx0112s0015, Sphfalx0113s0053, Sphfalx0115s0004, Sphfalx0116s0060, Sphfalx0116s0061, Sphfalx0117s0061, Sphfalx0119s0017, Sphfalx0119s0018, Sphfalx0121s0010, Sphfalx0127s0002, Sphfalx0128s0020, Sphfalx0128s0045, Sphfalx0128s0058, Sphfalx0131s0059, Sphfalx0134s0020, Sphfalx0139s0034, Sphfalx0140s0061, Sphfalx0141s0060, Sphfalx0142s0030, Sphfalx0142s0040, Sphfalx0143s0008, Sphfalx0143s0018, Sphfalx0144s0022,
Sphfalx0145s0043, Sphfalx0146s0038, Sphfalx0151s0019, Sphfalx0152s0001, Sphfalx0152s0021, Sphfalx0156s0042, Sphfalx0156s0055, Sphfalx0156s0057, Sphfalx0160s0004, Sphfalx0165s0019, Sphfalx0169s0031, Sphfalx0172s0026, Sphfalx0180s0009, Sphfalx0180s0017, Sphfalx0183s0022, Sphfalx0184s0009, Sphfalx0187s0004, Sphfalx0187s0039, Sphfalx0195s0003, Sphfalx0195s0014, Sphfalx0196s0004, Sphfalx0196s0030, Sphfalx0200s0001, Sphfalx0202s0015, Sphfalx0203s0022,
Sphfalx0208s0017, Sphfalx0208s0018, Sphfalx0209s0001, Sphfalx0211s0006, Sphfalx0211s0013, Sphfalx0211s0018, Sphfalx0226s0005, Sphfalx0241s0015, Sphfalx0246s0001, Sphfalx0247s0001, Sphfalx0248s0004, Sphfalx0250s0009, Sphfalx0257s0004, Sphfalx0259s0011, Sphfalx0260s0017, Sphfalx0271s0019, Sphfalx0274s0023, Sphfalx0281s0001, Sphfalx0281s0016, Sphfalx0290s0004, Sphfalx0292s0003, Sphfalx0293s0023, Sphfalx0344s0007, Sphfalx0361s0014, Sphfalx0369s0009,
Sphfalx0396s0002, Sphfalx0457s0001, Sphfalx0488s0001, Sphfalx0492s0002, Sphfalx0495s0002, Sphfalx0519s0001, Sphfalx0589s0002, Sphfalx0764s0001
